Organism: Oryza sativa Japonica Group
Source: MapMan bin assignment (MapMan store resource 541)

Genes assigned to this bin (1):
- LOC4333232 (protein argonaute 7-like)

MapMan bin: RNA processing > mRNA silencing > transacting siRNA pathway > regulatory protein (AGO7)
Identifier: 16.5.1.6
Parent bin: RNA processing > mRNA silencing > transacting siRNA pathway
